L-valine biosynthesis in Pseudomassariella vexata

Class: Amino-acid biosynthesis. Proteins placed by automatic annotation (unreviewed entries).

Sub-pathway: L-valine from pyruvate
Step 1 of 4: acetolactate synthase (EC 2.2.1.6). Genes: BCR38DRAFT_444273 (A0A1Y2DLS5)
  2 pyruvate + H(+) = (2S)-2-acetolactate + CO2 [RHEA:25249]
Step 2 of 4: ketol-acid reductoisomerase (NADP(+)) (EC 1.1.1.86); ketol-acid reductoisomerase [NAD(P)(+)] (EC 1.1.1.383). Genes: BCR38DRAFT_424218 (A0A1Y2EAZ0)
  (2R)-2,3-dihydroxy-3-methylbutanoate + NADP(+) = (2S)-2-acetolactate + NADPH + H(+) [RHEA:22068]
  (2R,3R)-2,3-dihydroxy-3-methylpentanoate + NADP(+) = (S)-2-ethyl-2-hydroxy-3-oxobutanoate + NADPH + H(+) [RHEA:13493]
Step 3 of 4: dihydroxy-acid dehydratase (EC 4.2.1.9). Genes: BCR38DRAFT_436425 (A0A1Y2DVK4)
  (2R)-2,3-dihydroxy-3-methylbutanoate = 3-methyl-2-oxobutanoate + H2O [RHEA:24809]
  (2R,3R)-2,3-dihydroxy-3-methylpentanoate = (S)-3-methyl-2-oxopentanoate + H2O [RHEA:27694]
Step 3 of 4: dihydroxy-acid dehydratase (EC 4.2.1.9). Genes: BCR38DRAFT_453672 (A0A1Y2EHG3)
  (2R,3R)-2,3-dihydroxy-3-methylpentanoate = (S)-3-methyl-2-oxopentanoate + H2O [RHEA:27694]
  (2R)-2,3-dihydroxy-3-methylbutanoate = 3-methyl-2-oxobutanoate + H2O [RHEA:24809]

Not placed at a step:
Other members. Genes: BCR38DRAFT_392351 (A0A1Y2DXS5)
